L-leucine biosynthesis in Candidatus Propionivibrio aalborgensis

Class: Amino-acid biosynthesis. Proteins placed by automatic annotation (unreviewed entries).

Sub-pathway: L-leucine from 3-methyl-2-oxobutanoate
Step 1 of 4: 2-isopropylmalate synthase (EC 2.3.3.13). Genes: leuA (PROAA_190026, A0A1A8XPZ4)
  3-methyl-2-oxobutanoate + acetyl-CoA + H2O = (2S)-2-isopropylmalate + CoA + H(+) [RHEA:21524]
Step 2 of 4: 3-isopropylmalate dehydratase (EC 4.2.1.33). Genes: leuD (PROAA_2630006, A0A1A8XW67), leuC (PROAA_2630008, A0A1A8XW71)
  (2R,3S)-3-isopropylmalate = (2S)-2-isopropylmalate [RHEA:32287]
Step 3 of 4: 3-isopropylmalate dehydrogenase (EC 1.1.1.85). Genes: leuB (PROAA_2630004, A0A1A8XW59)
  (2R,3S)-3-isopropylmalate + NAD(+) = 4-methyl-2-oxopentanoate + CO2 + NADH [RHEA:32271]
Step 4 of 4: branched-chain-amino-acid transaminase (EC 2.6.1.42). Genes: ilvE (PROAA_950009, A0A1A8Y253)
  L-leucine + 2-oxoglutarate = 4-methyl-2-oxopentanoate + L-glutamate [RHEA:18321]
  L-isoleucine + 2-oxoglutarate = (S)-3-methyl-2-oxopentanoate + L-glutamate [RHEA:24801]
  L-valine + 2-oxoglutarate = 3-methyl-2-oxobutanoate + L-glutamate [RHEA:24813]
